Glycogen metabolism in Chamaesiphon polymorphus CCALA 037

Class: Glycan biosynthesis. Proteins placed by automatic annotation (unreviewed entries).

Other members. Genes: C7B77_16630 (A0A2T1GC49)
